Pathway: Galactose metabolism - Kitasatospora dryopteridis KL5
KEGG pathway kdr00052
Organism: Kitasatospora dryopteridis KL5 (Prokaryotes > Bacteria > Actinomycetota > Kitasatosporales)
Derived from the reference map by orthology, which does not show that the pathway is active here.
Only part of this genome's gene assignments is listed here.
Class: Metabolism > Carbohydrate metabolism

Reactions
  D-Glucose 1-phosphate <=> alpha-D-Glucose 6-phosphate (R00959, EC 5.4.2.2). Catalysed by phosphoglucomutase: pgm (ACQ614_33585).
